Organism: Physcomitrium patens
Source: MapMan bin assignment (PLAZA 5.0)

Genes assigned to this bin (2):
- LOC112292580 (photosystem I subunit O)
- LOC112292579 (photosystem I subunit O)

MapMan bin: Photosynthesis > photophosphorylation > photosystem I > PS-I complex > component PsaO
Identifier: 1.1.4.2.15
Parent bin: Photosynthesis > photophosphorylation > photosystem I > PS-I complex
